L-phenylalanine biosynthesis in Streptomyces noursei

Class: Amino-acid biosynthesis. Proteins placed by automatic annotation (unreviewed entries).

Sub-pathway: phenylpyruvate from prephenate
Step 1 of 1: prephenate dehydratase (EC 4.2.1.51). Genes: AOB60_40670 (A0A2N8P5T5)
  prephenate + H(+) = 3-phenylpyruvate + CO2 + H2O [RHEA:21648]
